Pathway: Base excision repair - Arachis hypogaea (peanut)
KEGG pathway ahf03410
Organism: Arachis hypogaea (peanut) (Eukaryotes > Plants > Eudicots > Pea family)
Genes are placed on KEGG's reference pathway by orthology. The organism may not use every step.
Class: Genetic Information Processing > Replication and repair

Base excision repair (BER) is the predominant DNA damage repair pathway for the processing of small base lesions, derived from oxidation and alkylation damages. BER is normally defined as DNA repair initiated by lesion-specific DNA glycosylases and completed by either of the two sub-pathways: short-patch BER where only one nucleotide is replaced and long-patch BER where 2-13 nucleotides are replaced. Each sub-pathway of BER relies on the formation of protein complexes that assemble at the site of the DNA lesion and facilitate repair in a coordinated fashion. This process of complex formation appears to provide an increase in specificity and efficiency to the BER pathway, thereby facilitating the maintenance of genome integrity by preventing the accumulation of highly toxic repair intermediates.

## Genes
* 112727557: DNA-(apurinic or apyrimidinic site) endonuclease, chloroplastic isoform X1 [K01142; EC 3.1.11.2]
* 112789671: DNA-(apurinic or apyrimidinic site) endonuclease, chloroplastic isoform X1 [K01142; EC 3.1.11.2]
* 112700251: uncharacterized protein [K01246; EC 3.2.2.20]
* 112702998: uncharacterized protein [K01246; EC 3.2.2.20]
* 112705529: uncharacterized protein isoform X1 [K01246; EC 3.2.2.20]
* 112709737: uncharacterized protein [K01246; EC 3.2.2.20]
* 112719742: uncharacterized protein isoform X1 [K01246; EC 3.2.2.20]
* 112723431: uncharacterized protein [K01246; EC 3.2.2.20]
* 112750446: uncharacterized protein isoform X1 [K01246; EC 3.2.2.20]
* 112766652: uncharacterized protein isoform X2 [K01246; EC 3.2.2.20]
* 112771398: uncharacterized protein [K01246; EC 3.2.2.20]
* 112775436: uncharacterized protein [K01246; EC 3.2.2.20]
* 112795862: uncharacterized protein isoform X1 [K01246; EC 3.2.2.20]
* 112801692: uncharacterized protein isoform X1 [K01246; EC 3.2.2.20]
* 112705547: uncharacterized protein [K01247; EC 3.2.2.21]
* 112749216: alkylbase DNA glycosidase-like protein mag2 [K01247; EC 3.2.2.21]
* 112764198: uncharacterized protein [K01247; EC 3.2.2.21]
* 112800714: alkylbase DNA glycosidase-like protein mag2 [K01247; EC 3.2.2.21]
* 112736391: DNA polymerase epsilon catalytic subunit A [K02324; EC 2.7.7.7]
* 112784756: LOW QUALITY PROTEIN: DNA polymerase epsilon catalytic subunit A-like [K02324; EC 2.7.7.7]
* 112750848: DNA polymerase epsilon subunit B [K02325; EC 2.7.7.7]
* 112802413: DNA polymerase epsilon subunit B [K02325; EC 2.7.7.7]
* 112736365: DNA polymerase epsilon subunit 3 [K02326; EC 2.7.7.7]
* 112784437: DNA polymerase epsilon subunit 3 [K02326; EC 2.7.7.7]
* 112707936: DNA polymerase delta catalytic subunit isoform X1 [K02327; EC 2.7.7.7]
* 112773275: DNA polymerase delta catalytic subunit isoform X1 [K02327; EC 2.7.7.7]
* 112701990: DNA polymerase I A, chloroplastic\/mitochondrial [K02335; EC 2.7.7.7]
* 112719764: DNA polymerase I B, chloroplastic\/mitochondrial [K02335; EC 2.7.7.7]
* 112764470: DNA polymerase I A, chloroplastic\/mitochondrial [K02335; EC 2.7.7.7]
* 112795637: DNA polymerase I B, chloroplastic\/mitochondrial [K02335; EC 2.7.7.7]
* 112703587: DNA polymerase delta subunit 3 isoform X1 [K03504]
* 112771064: DNA polymerase delta subunit 3 isoform X1 [K03504]
* 112750080: DNA polymerase lambda [K03512; EC 2.7.7.7, 4.2.99.-]
* 112801052: DNA polymerase lambda [K03512; EC 2.7.7.7, 4.2.99.-]
* 112726405: adenine DNA glycosylase [K03575; EC 3.2.2.31]
* 112733315: adenine DNA glycosylase [K03575; EC 3.2.2.31]
* 112737068: uracil-DNA glycosylase, mitochondrial isoform X2 [K03648; EC 3.2.2.27]
* 112789027: uracil-DNA glycosylase, mitochondrial isoform X2 [K03648; EC 3.2.2.27]
* 112696134: DNA-3-methyladenine glycosylase isoform X1 [K03652; EC 3.2.2.21]
* 112758851: DNA-3-methyladenine glycosylase [K03652; EC 3.2.2.21]
* 112703036: N-glycosylase\/DNA lyase OGG1 isoform X2 [K03660; EC 3.2.2.-, 4.2.99.18]
* 112771551: N-glycosylase\/DNA lyase OGG1 [K03660; EC 3.2.2.-, 4.2.99.18]
* 112702688: poly(ADP-ribose) glycohydrolase 1 [K07759; EC 3.2.1.143]
* 112706485: poly(ADP-ribose) glycohydrolase 1 [K07759; EC 3.2.1.143]
* 112765135: poly(ADP-ribose) glycohydrolase 1 isoform X1 [K07759; EC 3.2.1.143]
* 112697480: polynucleotide 3'-phosphatase ZDP isoform X1 [K08073; EC 3.1.3.32, 2.7.1.78]
* 112737926: polynucleotide 3'-phosphatase ZDP [K08073; EC 3.1.3.32, 2.7.1.78]
* 112757809: polynucleotide 3'-phosphatase ZDP-like [K08073; EC 3.1.3.32, 2.7.1.78]
* 112790068: polynucleotide 3'-phosphatase ZDP isoform X1 [K08073; EC 3.1.3.32, 2.7.1.78]
* 112703782: formamidopyrimidine-DNA glycosylase-like isoform X1 [K10563; EC 3.2.2.23, 4.2.99.18]
* 112769309: formamidopyrimidine-DNA glycosylase-like isoform X1 [K10563; EC 3.2.2.23, 4.2.99.18]
* 112736438: DNA ligase 1 [K10747; EC 6.5.1.1, 6.5.1.6, 6.5.1.7]
* 112785285: DNA ligase 1 [K10747; EC 6.5.1.1, 6.5.1.6, 6.5.1.7]
* 112789564: replication factor C subunit 1 [K10754]
* 112706036: replication factor C subunit 2 isoform X1 [K10755]
* 112716013: replication factor C subunit 2 [K10755]
* 112722282: replication factor C subunit 2 [K10755]
* 112766116: replication factor C subunit 2 [K10755]
* 112805321: replication factor C subunit 2 [K10755]
* 112706056: replication factor C subunit 3 [K10756]
* 112716817: replication factor C subunit 3 [K10756]
* 112747893: uncharacterized protein LOC112747893 [K10756]
* 112765099: replication factor C subunit 3 [K10756]
* 112784022: replication factor C subunit 3 [K10756]
* 112800736: replication factor C subunit 3-like [K10756]
* 114927204: replication factor C subunit 3-like isoform X1 [K10756]
* 114927746: uncharacterized protein LOC114927746 [K10756]
* 112695848: putative DNA glycosylase At3g47830 isoform X2 [K10773; EC 3.2.2.-, 4.2.99.18]
* 112706611: endonuclease III homolog 2, chloroplastic [K10773; EC 3.2.2.-, 4.2.99.18]
* 112722392: putative DNA glycosylase At3g47830 [K10773; EC 3.2.2.-, 4.2.99.18]
* 112736776: endonuclease III homolog 1, chloroplastic [K10773; EC 3.2.2.-, 4.2.99.18]
* 112771679: endonuclease III homolog 2, chloroplastic isoform X1 [K10773; EC 3.2.2.-, 4.2.99.18]
* 112788867: endonuclease III homolog 1, chloroplastic isoform X1 [K10773; EC 3.2.2.-, 4.2.99.18]
* 112728560: poly [ADP-ribose] polymerase 2 isoform X1 [K10798, K28005; EC 2.4.2.-, 2.4.2.30]
* 112736370: protein ADP-ribosyltransferase PARP3 isoform X1 [K10798; EC 2.4.2.-]
* 112756438: poly [ADP-ribose] polymerase 2 isoform X1 [K10798, K28005; EC 2.4.2.-, 2.4.2.30]
* 112784474: protein ADP-ribosyltransferase PARP3 isoform X1 [K10798; EC 2.4.2.-]
* 112743511: uncharacterized protein LOC112743511 isoform X2 [K10801; EC 3.2.2.-]
* 112796898: uncharacterized protein LOC112796898 isoform X2 [K10801; EC 3.2.2.-]
* 112728031: transcription factor bHLH140 isoform X1 [K10863; EC 3.6.1.70, 3.6.1.71, 3.6.1.72]
* 112750636: transcription factor bHLH140 isoform X1 [K10863; EC 3.6.1.70, 3.6.1.71, 3.6.1.72]
* 112696310: poly [ADP-ribose] polymerase 1 [K24070; EC 2.4.2.30]
* 112754570: poly [ADP-ribose] polymerase 1 [K24070; EC 2.4.2.30]
